# Ribosome - Alteromonas algae
KEGG pathway aale03010
Organism: Alteromonas algae (Prokaryotes > Bacteria > other Gammaproteobacteria > Alteromonas)
The steps and any description are KEGG's general ones. This genome's genes are matched to them by orthology.
Only part of this genome's gene assignments is listed here.
Class: Genetic Information Processing > Translation

## Genes
- rplJ (ACOJRU_15905): large subunit ribosomal protein L10 [K02864]
- rplK (ACOJRU_15915): large subunit ribosomal protein L11 [K02867]
- rplN (ACOJRU_15355): large subunit ribosomal protein L14 [K02874]
- rplO (ACOJRU_15310): large subunit ribosomal protein L15 [K02876]
- rplP (ACOJRU_01675): large subunit ribosomal protein L16 [K02878]
- rplR (ACOJRU_15325): large subunit ribosomal protein L18 [K02881]
- rplT (ACOJRU_07205): large subunit ribosomal protein L20 [K02887]
- rplU (ACOJRU_02620): large subunit ribosomal protein L21 [K02888]
- rplW (ACOJRU_01650): large subunit ribosomal protein L23 [K02892]
- rplX (ACOJRU_15350): large subunit ribosomal protein L24 [K02895]
- rpmA (ACOJRU_02625): large subunit ribosomal protein L27 [K02899]
- rpmB (ACOJRU_00285): large subunit ribosomal protein L28 [K02902]
- rpmC (ACOJRU_01680): large subunit ribosomal protein L29 [K02904]
- rplC (ACOJRU_01640): large subunit ribosomal protein L3 [K02906]
- rpmD (ACOJRU_15315): large subunit ribosomal protein L30 [K02907]
- rpmE (ACOJRU_15645): large subunit ribosomal protein L31 [K02909]
- rpmG (ACOJRU_00290): large subunit ribosomal protein L33 [K02913]
- rpmH (ACOJRU_17675): large subunit ribosomal protein L34 [K02914]
- rpmJ (ACOJRU_15300): large subunit ribosomal protein L36 [K02919]
- rplE (ACOJRU_15345): large subunit ribosomal protein L5 [K02931]
- rplL (ACOJRU_15900): large subunit ribosomal protein L7/L12 [K02935]
- rplI (ACOJRU_16280): large subunit ribosomal protein L9 [K02939]
- rpsA (ACOJRU_08460): small subunit ribosomal protein S1 [K02945]
- rpsL (ACOJRU_15885): small subunit ribosomal protein S12 [K02950]
- rpsM (ACOJRU_15295): small subunit ribosomal protein S13 [K02952]
- rpsN (ACOJRU_15340): small subunit ribosomal protein S14 [K02954]
- rpsP (ACOJRU_05735): small subunit ribosomal protein S16 [K02959]
- rpsQ (ACOJRU_01685): small subunit ribosomal protein S17 [K02961]
- rpsR (ACOJRU_16285): small subunit ribosomal protein S18 [K02963]
- rpsS (ACOJRU_01660): small subunit ribosomal protein S19 [K02965]
- rpsB (ACOJRU_04325): small subunit ribosomal protein S2 [K02967]
- rpsU (ACOJRU_03035): small subunit ribosomal protein S21 [K02970]
- rpsC (ACOJRU_01670): small subunit ribosomal protein S3 [K02982]
- rpsD (ACOJRU_15285): small subunit ribosomal protein S4 [K02986]
- rpsE (ACOJRU_15320): small subunit ribosomal protein S5 [K02988]
- rpsF (ACOJRU_16290): small subunit ribosomal protein S6 [K02990]
- rpsG (ACOJRU_15880): small subunit ribosomal protein S7 [K02992]
- rpsH (ACOJRU_15335): small subunit ribosomal protein S8 [K02994]
- rpsI (ACOJRU_03345): small subunit ribosomal protein S9 [K02996]
